7-cyano-7-deazaguanine biosynthesis in Bermanella marisrubri

Class: Purine metabolism. Proteins placed by automatic annotation (unreviewed entries).

Member: 6-carboxytetrahydropterin synthase (EC 4.1.2.50). Genes: RED65_08994 (Q1N6S7)
  7,8-dihydroneopterin 3'-triphosphate + H2O = 6-carboxy-5,6,7,8-tetrahydropterin + triphosphate + acetaldehyde + 2 H(+) [RHEA:27966]
Member: 7-carboxy-7-deazaguanine synthase (EC 4.3.99.3). Genes: queE (RED65_04450, Q1N1N5)
  6-carboxy-5,6,7,8-tetrahydropterin + H(+) = 7-carboxy-7-carbaguanine + NH4(+) [RHEA:27974]
Member: 7-cyano-7-deazaguanine synthase (EC 6.3.4.20). Genes: queC (RED65_04455, Q1N1N4)
  7-carboxy-7-carbaguanine + NH4(+) + 2 ATP = 7-cyano-7-carbaguanine + 2 AMP + 2 diphosphate + 2 H(+) [RHEA:27982]
